Sulfur relay system - Archangium violaceum
KEGG pathway avm04122
Organism: Archangium violaceum (Prokaryotes > Bacteria > Myxococcota > Archangium)
Projected from a reference pathway through KEGG orthologs, so not all of it need apply to this organism.
Class: Genetic Information Processing > Folding, sorting and degradation

Interactions and regulation (reference wiring, genes placed by orthology):
* Key: -> activation, -| inhibition, => induced expression, =| repressed expression, --- binding, -+- dissociation, ..> indirect effect, -/- lost interaction, ... state change.
* JQX13_28760 [moaD]/JQX13_44000 [moaD]/JQX13_31405 [moaX] --- moeB/JQX13_15140 [moeZR]/JQX13_34250 [moeZR]
* JQX13_28760 [moaD]/JQX13_44000 [moaD]/JQX13_31405 [moaX] -> JQX13_31405 [moaX]
* JQX13_00285 [iscS]/JQX13_33255 [iscS]/JQX13_48135 [iscS] -> moeB/JQX13_15140 [moeZR]/JQX13_34250 [moeZR]

Genes:
* JQX13_00285: cysteine desulfurase [K04487; EC 2.8.1.7]
* JQX13_33255: IscS subfamily cysteine desulfurase [K04487; EC 2.8.1.7]
* JQX13_48135: cysteine desulfurase [K04487; EC 2.8.1.7]
* mnmA (JQX13_39215): tRNA 2-thiouridine(34) synthase MnmA [K00566; EC 2.8.1.13]
* moaA (JQX13_44800): GTP 3',8-cyclase MoaA [K03639; EC 4.1.99.22]
* JQX13_28760: hypothetical protein [K03636]
* JQX13_44000: MoaD/ThiS family protein [K03636]
* JQX13_31405: molybdenum cofactor biosynthesis protein MoaE [K21142; EC 2.8.1.12]
* JQX13_15140: HesA/MoeB/ThiF family protein [K21147; EC 2.7.7.80, 2.7.7.-, 2.8.1.11, 2.8.1.-]
* moeB (JQX13_31835): molybdopterin-synthase adenylyltransferase MoeB [K21147; EC 2.7.7.80, 2.7.7.-, 2.8.1.11, 2.8.1.-]
* JQX13_34250: ThiF family adenylyltransferase [K21147; EC 2.7.7.80, 2.7.7.-, 2.8.1.11, 2.8.1.-]
* moaC (JQX13_52685): cyclic pyranopterin monophosphate synthase MoaC [K03637; EC 4.6.1.17]
* JQX13_48935: molybdenum cofactor biosynthesis protein MoaB [K03638; EC 2.7.7.75]
* thiS (JQX13_15125): sulfur carrier protein ThiS [K03154]
